L-arginine biosynthesis in Paenibacillus crassostreae

Class: Amino-acid biosynthesis. Proteins placed by automatic annotation (unreviewed entries).

Sub-pathway: N(2)-acetyl-L-ornithine from L-glutamate
Step 1 of 4: amino-acid N-acetyltransferase (EC 2.3.1.1); glutamate N-acetyltransferase (EC 2.3.1.35). Genes: argJ (PNBC_13130, A0A162KUD9)
  L-glutamate + acetyl-CoA = N-acetyl-L-glutamate + CoA + H(+) [RHEA:24292]
  N(2)-acetyl-L-ornithine + L-glutamate = N-acetyl-L-glutamate + L-ornithine [RHEA:15349]
Step 2 of 4: acetylglutamate kinase (EC 2.7.2.8). Genes: argB (PNBC_13135, A0A167D966)
  N-acetyl-L-glutamate + ATP = N-acetyl-L-glutamyl 5-phosphate + ADP [RHEA:14629]
Step 3 of 4: N-acetyl-gamma-glutamyl-phosphate reductase (EC 1.2.1.38). Genes: argC (PNBC_13125, A0A162RQV8)
  N-acetyl-L-glutamate 5-semialdehyde + phosphate + NADP(+) = N-acetyl-L-glutamyl 5-phosphate + NADPH + H(+) [RHEA:21588]
Step 4 of 4: acetylornithine transaminase (EC 2.6.1.11). Genes: argD (PNBC_13140, A0A167D913)
  N(2)-acetyl-L-ornithine + 2-oxoglutarate = N-acetyl-L-glutamate 5-semialdehyde + L-glutamate [RHEA:18049]

Sub-pathway: carbamoyl phosphate from bicarbonate
Step 1 of 1: carbamoyl-phosphate synthase (glutamine-hydrolyzing) (EC 6.3.5.5). Genes: carA (PNBC_15160, A0A167C4N8)
  hydrogencarbonate + L-glutamine + 2 ATP + H2O = carbamoyl phosphate + L-glutamate + 2 ADP + phosphate + 2 H(+) [RHEA:18633]
  L-glutamine + H2O = L-glutamate + NH4(+) [RHEA:15889]
Step 1 of 1: carbamoyl-phosphate synthase (glutamine-hydrolyzing) (EC 6.3.5.5); carbamoyl-phosphate synthase (ammonia) (EC 6.3.4.16). Genes: carB (PNBC_15165, A0A162RKT2)
  hydrogencarbonate + L-glutamine + 2 ATP + H2O = carbamoyl phosphate + L-glutamate + 2 ADP + phosphate + 2 H(+) [RHEA:18633]
  hydrogencarbonate + NH4(+) + 2 ATP = carbamoyl phosphate + 2 ADP + phosphate + 2 H(+) [RHEA:18029]

Sub-pathway: L-arginine from L-ornithine and carbamoyl phosphate
Step 2 of 3: argininosuccinate synthase (EC 6.3.4.5). Genes: argG (PNBC_13430, A0A167CX37)
  L-citrulline + L-aspartate + ATP = 2-(N(omega)-L-arginino)succinate + AMP + diphosphate + H(+) [RHEA:10932]
Step 3 of 3: argininosuccinate lyase (EC 4.3.2.1). Genes: argH (PNBC_13435, A0A167CX50)
  2-(N(omega)-L-arginino)succinate = fumarate + L-arginine [RHEA:24020]

Not placed at a step:
Other members. Genes: argR (PNBC_09975, A0A162KV16)
